Organism: Paucilactobacillus suebicus DSM 5007 = KCTC 3549. Proteins placed by automatic annotation (unreviewed entries).

Sub-pathway: isopentenyl diphosphate from 1-deoxy-D-xylulose 5-phosphate
Step 3 of 6: 4-(cytidine 5'-diphospho)-2-C-methyl-D-erythritol kinase (EC 2.7.1.148). Genes: ispE (FD16_GL000913, A0A0R1WAF4)
  4-CDP-2-C-methyl-D-erythritol + ATP = 4-CDP-2-C-methyl-D-erythritol 2-phosphate + ADP + H(+) [RHEA:18437]

Pathway: isopentenyl diphosphate biosynthesis via DXP pathway (isoprenoid biosynthesis) in Paucilactobacillus suebicus DSM 5007 = KCTC 3549.
